EMBL GEMs Salinivibrio costicola subsp costicola ATCC 33508 LMG 11651: Exchange and demand reactions
Organism: Salinivibrio costicola subsp costicola ATCC 33508 LMG 11651
147 reactions.

Boundary reactions, extracellular space, both ways: (S)-Propane-1,2-diol; D-Glucose; H2O; 1,4-alpha-D-glucan; 2',3'-Cyclic AMP; 2',3'-Cyclic CMP; 2',3'-Cyclic GMP; 2',3'-Cyclic UMP; Meso-2,6-Diaminoheptanedioate; H+; Bicarbonate; 2-Phosphoglycolate; L-Leucine; 3 Hydroxyphenylacetic acid; L-alanine-D-glutamate-meso-2,6-diaminoheptanedioate; 4-Hydroxybenzoate; L-Alanine; Chloride; Acetaldehyde; N-Acetyl-D-glucosamine; Acetate; Phosphate; Adenosine; Ammonium; Adenine; L-Malate; D-Alanyl-D-alanine; L-Asparagine; Glycine; L-Serine; L-Threonine; L-Arginine; Cys-Gly; Maltose; D Arabinose; Aerobactin minus Fe3; Aerobactin; Fe3+; L-Lysine; Ornithine; L-Aspartate; L-Phenylalanine; Potassium; L-Proline; Methanol; Butyrate (n-C4:0); Calcium; Choline sulfate; Chorismate; N,N'-diacetylchitobiose; Citrate; Magnesium; Mn2+; Co2+; Zinc; Succinate; Formate; Cold adapted KDO(2)-lipid (A); Oxalate; CO2; Core oligosaccharide lipid A; Cu2+; Cu+; O2; L-Glutamate; Cytidine; Deoxyadenosine; Deoxycytidine; Dodecanoate (n-C12:0); D-Serine; Deoxyuridine; Hexadecanoate (n-C16:0); Hexadecenoate (n-C16:1); Octadecanoate (n-C18:0); Octadecenoate (n-C18:1); Tetradecanoate (n-C14:0); Ethanolamine; Ethanol; H2; D-Fructose 6-phosphate; Fe2+; Enterochelin; Fe-enterobactin; D-Fructose; Fumarate; D-Glucose 6-phosphate; D-Glucosamine 6-phosphate; D-Gluconate; D-Glucuronate; Glycerol 3-phosphate; D-Glyceraldehyde; Glycine betaine; Glycolate; Glycerol; Guanine; Hydrogen sulfide; Protoheme; 4-Hydroxyphenylacetate; Taurine; Indole 3 acetaldehyde; L-Isoleucine; KDO(2)-lipid IV(A); Lactose; L-Lactate; D-Mannose 6-phosphate; Melibiose; L-Methionine; D-Mannitol; Molybdate; Undecaprenyl diphosphate; Methanesulfonate; Nitrous oxide; Nicotinate; NMN; Nitrite; N Ribosylnicotinamide C11H15N2O5; Nitrate; Nitric oxide; Uridine; Undecaprenyl diphosphate galactose-rhamnose-mannose-abequose-acetyl; Propionate (n-C3:0); Phenylpropanoate; L-Prolinylglycine; Pyruvate; Sulfate; L-Tyrosine; L-Valine; Raffinose; Urea; Salmochelin-S4-Fe-III; Salmochelin-S4; Sulfur; Sucrose; D-tartrate; Thymidine; Thymine; Toluene; Trehalose; Thiosulfate; Tetradecenoate (n-C14:1); Undecaprenyl phosphate.

Boundary reactions, cytosol, leaves the system: 2-Octaprenyl-6-hydroxyphenol; 4-Hydroxy-benzyl alcohol; 5'-deoxyribose; Bis-molybdopterin guanine dinucleotide; Lipoate (protein bound); Siroheme.